Atrazine degradation - Neurospora tetrasperma
KEGG pathway nte00791
Organism: Neurospora tetrasperma (Eukaryotes > Fungi > Ascomycetes > Sordariomycetes)
Projected from a reference pathway through KEGG orthologs, so not all of it need apply to this organism.
Class: Metabolism > Xenobiotics biodegradation and metabolism

## Reactions
* Cyanamide => Urea. Urea <=> Cyanamide + H2O (R00778, EC 4.2.1.69). Catalysed by cyanamide hydratase: NEUTE1DRAFT_121162 (NEUTE1DRAFT121162).
* Urea => CO2. Urea + H2O <=> CO2 + 2 Ammonia (R00131, EC 3.5.1.5). Catalysed by urease: NEUTE1DRAFT_126153 (NEUTE1DRAFT126153).
* Urea => HCO3-. Urea + 2 H2O <=> HCO3- + 2 Ammonia (R13420, EC 3.5.1.5). Catalysed by urease: NEUTE1DRAFT_126153.
